Bacterial chemotaxis - Shewanella rhizosphaerae
KEGG pathway srhs02030
Organism: Shewanella rhizosphaerae (Prokaryotes > Bacteria > other Gammaproteobacteria > Shewanella)
Derived from the reference map by orthology, which does not show that the pathway is active here.
Class: Cellular Processes > Cell motility

[Interactions and regulation (reference wiring, genes placed by orthology)]
  K0I63_00570 [cheA]/K0I63_06955 [cheA] activates cheY/K0I63_00575 [cheY], K0I63_00550 [cheB]/K0I63_06960 [cheB] and K0I63_06740 [cheV]/K0I63_07465 [cheV]/K0I63_11125 [cheV] by phosphorylation.
  K0I63_00550 [cheB]/K0I63_06960 [cheB] activates and inhibits K0I63_00430 [mcp] group (K0I63_00430 [mcp], K0I63_00560 [mcp], K0I63_01255 [mcp], K0I63_03045 [mcp], K0I63_04185 [mcp], K0I63_04520 [mcp], K0I63_04595 [mcp], K0I63_04750 [mcp], K0I63_06570 [mcp], K0I63_09655 [mcp], K0I63_11000 [mcp], K0I63_11490 [mcp], K0I63_11710 [mcp], K0I63_11925 [mcp], K0I63_13875 [mcp], K0I63_15015 [mcp], K0I63_15325 [mcp], K0I63_15335 [mcp], K0I63_15800 [mcp]) and K0I63_11200 [aer]/K0I63_13355 [aer] by demethylation.
  K0I63_11200 [aer]/K0I63_13355 [aer] activates the complex of K0I63_00565 [cheW]/K0I63_06975 [cheW]/K0I63_06980 [cheW] + K0I63_00570 [cheA]/K0I63_06955 [cheA].
  K0I63_00430 [mcp] group activates the complex of K0I63_00565 [cheW]/K0I63_06975 [cheW]/K0I63_06980 [cheW] + K0I63_00570 [cheA]/K0I63_06955 [cheA].
  cheY/K0I63_00575 [cheY] acts indirectly on the complex of fliN + fliM + fliG.
  The complex of fliN + fliM + fliG acts indirectly on the complex of pomA + K0I63_14305 [motB].
  K0I63_02235 [cheD] activates K0I63_00430 [mcp] group and K0I63_11200 [aer]/K0I63_13355 [aer].
  K0I63_00555 [cheR]/K0I63_06745 [cheR] activates and inhibits K0I63_00430 [mcp] group and K0I63_11200 [aer]/K0I63_13355 [aer] by methylation.
  K0I63_06950 [cheZ] inhibits cheY/K0I63_00575 [cheY] by dephosphorylation.
  K0I63_16910 [cheX] inhibits cheY/K0I63_00575 [cheY] by dephosphorylation.
  fliN inhibits cheY/K0I63_00575 [cheY] by dephosphorylation.
  D-Ribose activates K0I63_15805 [rbsB].

[Genes]
  K0I63_00430: methyl-accepting chemotaxis protein [K03406]
  K0I63_00560: PAS domain-containing protein [K03406]
  K0I63_01255: methyl-accepting chemotaxis protein [K03406]
  K0I63_03045: methyl-accepting chemotaxis protein [K03406]
  K0I63_04185: cache domain-containing protein [K03406]
  K0I63_04520: methyl-accepting chemotaxis protein [K03406]
  K0I63_04595: PAS domain-containing methyl-accepting chemotaxis protein [K03406]
  K0I63_04750: methyl-accepting chemotaxis protein [K03406]
  K0I63_06570: methyl-accepting chemotaxis protein [K03406]
  K0I63_09655: methyl-accepting chemotaxis protein [K03406]
  K0I63_11000: methyl-accepting chemotaxis protein [K03406]
  K0I63_11490: methyl-accepting chemotaxis protein [K03406]
  K0I63_11710: methyl-accepting chemotaxis protein [K03406]
  K0I63_11925: methyl-accepting chemotaxis protein [K03406]
  K0I63_13875: methyl-accepting chemotaxis protein [K03406]
  K0I63_15015: methyl-accepting chemotaxis protein [K03406]
  K0I63_15325: methyl-accepting chemotaxis protein [K03406]
  K0I63_15335: methyl-accepting chemotaxis protein [K03406]
  K0I63_15800: methyl-accepting chemotaxis protein [K03406]
  K0I63_11200: methyl-accepting chemotaxis protein [K03776]
  K0I63_13355: PAS domain-containing protein [K03776]
  K0I63_15805: substrate-binding domain-containing protein [K10439]
  K0I63_00570: chemotaxis protein CheA [K03407; EC 2.7.13.3]
  K0I63_06955: chemotaxis protein CheA [K03407; EC 2.7.13.3]
  K0I63_00565: chemotaxis protein CheW [K03408]
  K0I63_06975: chemotaxis protein CheW [K03408]
  K0I63_06980: chemotaxis protein CheW [K03408]
  K0I63_00575: response regulator [K03413]
  cheY (K0I63_06945): chemotaxis response regulator CheY [K03413]
  K0I63_06950: protein phosphatase CheZ [K03414]
  K0I63_16910: chemotaxis protein CheX [K03409]
  K0I63_00550: chemotaxis response regulator protein-glutamate methylesterase [K03412; EC 3.1.1.61, 3.5.1.44]
  K0I63_06960: chemotaxis response regulator protein-glutamate methylesterase [K03412; EC 3.1.1.61, 3.5.1.44]
  K0I63_06740: chemotaxis protein CheV [K03415]
  K0I63_07465: chemotaxis protein CheV [K03415]
  K0I63_11125: chemotaxis protein CheV [K03415]
  K0I63_02235: chemoreceptor glutamine deamidase CheD [K03411; EC 3.5.1.44]
  K0I63_00555: protein-glutamate O-methyltransferase CheR [K00575; EC 2.1.1.80]
  K0I63_06745: protein-glutamate O-methyltransferase CheR [K00575; EC 2.1.1.80]
  fliG (K0I63_06860): flagellar motor switch protein FliG [K02410]
  fliM (K0I63_06890): flagellar motor switch protein FliM [K02416]
  fliN (K0I63_06895): flagellar motor switch protein FliN [K02417]
  pomA (K0I63_14310): flagellar motor protein PomA [K02556]
  K0I63_14305: flagellar motor protein MotB [K02557]
